Organism: Bordetella genomosp. 4. Proteins placed by automatic annotation (unreviewed entries).

Sub-pathway: L-leucine from 3-methyl-2-oxobutanoate
Step 1 of 4: 2-isopropylmalate synthase (EC 2.3.3.13). Genes: leuA (CAL20_10020, A0A261U8X1), leuA (CAL20_01040, A0A261V2A4)
  3-methyl-2-oxobutanoate + acetyl-CoA + H2O = (2S)-2-isopropylmalate + CoA + H(+) [RHEA:21524]
Step 2 of 4: 3-isopropylmalate dehydratase (EC 4.2.1.33). Genes: leuD (CAL20_16345, A0A261U1J3), leuD (CAL20_15705, A0A261U4F8), leuC (CAL20_15710, A0A261U5S5)
  (2R,3S)-3-isopropylmalate = (2S)-2-isopropylmalate [RHEA:32287]
Step 3 of 4: 3-isopropylmalate dehydrogenase (EC 1.1.1.85). Genes: leuB (CAL20_15700, A0A261U5E1)
  (2R,3S)-3-isopropylmalate + NAD(+) = 4-methyl-2-oxopentanoate + CO2 + NADH [RHEA:32271]
Step 4 of 4: branched-chain-amino-acid transaminase (EC 2.6.1.42). Genes: CAL20_22915 (A0A261TM65)
  L-isoleucine + 2-oxoglutarate = (S)-3-methyl-2-oxopentanoate + L-glutamate [RHEA:24801]
  L-valine + 2-oxoglutarate = 3-methyl-2-oxobutanoate + L-glutamate [RHEA:24813]
  L-leucine + 2-oxoglutarate = 4-methyl-2-oxopentanoate + L-glutamate [RHEA:18321]

Pathway: L-leucine biosynthesis (amino-acid biosynthesis) in Bordetella genomosp. 4.
